Cell cycle organisation > DNA replication > preinitiation > MCM replicative DNA helicase complex > component MCM5
Lupinus albus, MapMan bin assignment (PLAZA 5.0)

Identifier: 13.2.1.2.4
Parent bin: Cell cycle organisation > DNA replication > preinitiation > MCM replicative DNA helicase complex

Genes assigned to this bin (1):
- Lalb_Chr07g0179611
